Organism: Macrococcoides canis. Proteins placed by automatic annotation (unreviewed entries).

Sub-pathway: L-glutamate 5-semialdehyde from L-ornithine
Step 1 of 1: ornithine aminotransferase (EC 2.6.1.13). Genes: rocD2 (MCCS_08020, A0A1W7ABH3)
  a 2-oxocarboxylate + L-ornithine = L-glutamate 5-semialdehyde + an L-alpha-amino acid [RHEA:13877]

Sub-pathway: L-proline from L-glutamate 5-semialdehyde
Step 1 of 1: pyrroline-5-carboxylate reductase (EC 1.5.1.2). Genes: proC_1 (MCCS_02980, A0A1W7A8M6), proC_2 (MCCS_13430, A0A1W7ABK2)
  L-proline + NAD(+) = (S)-1-pyrroline-5-carboxylate + NADH + 2 H(+) [RHEA:14105]
  L-proline + NADP(+) = (S)-1-pyrroline-5-carboxylate + NADPH + 2 H(+) [RHEA:14109]

Pathway: L-proline biosynthesis (amino-acid biosynthesis) in Macrococcoides canis.
